Gluconeogenesis in Pontivivens ytuae

Class: Carbohydrate biosynthesis. Proteins placed by automatic annotation (unreviewed entries).

Member: glucose-6-phosphate isomerase (EC 5.3.1.9). Genes: pgi (I0K15_08785, A0A7S9LV82)
  alpha-D-glucose 6-phosphate = beta-D-fructose 6-phosphate [RHEA:11816]
Member: triose-phosphate isomerase (EC 5.3.1.1). Genes: tpiA (I0K15_03040, A0A7S9QE94)
  D-glyceraldehyde 3-phosphate = dihydroxyacetone phosphate [RHEA:18585]
Member: phosphoenolpyruvate carboxykinase (ATP) (EC 4.1.1.49). Genes: pckA (I0K15_01125, A0A7S9LSX8)
  oxaloacetate + ATP = phosphoenolpyruvate + ADP + CO2 [RHEA:18617]
Member: pyruvate carboxylase (EC 6.4.1.1). Genes: pyc (I0K15_12530, A0A7S9LNZ7)
  hydrogencarbonate + pyruvate + ATP = oxaloacetate + ADP + phosphate + H(+) [RHEA:20844]
